Siroheme biosynthesis in Vibrio genomosp. F6 str. FF-238

Class: Porphyrin-containing compound metabolism. Proteins placed by automatic annotation (unreviewed entries).

Sub-pathway: sirohydrochlorin from precorrin-2
Step 1 of 1: precorrin-2 dehydrogenase (EC 1.3.1.76). Genes: A130_06425 (A0A1E5CVY5)
  precorrin-2 + NAD(+) = sirohydrochlorin + NADH + 2 H(+) [RHEA:15613]

Not placed at a step:
Other members. Genes: A130_07380 (A0A1E5CS34)
